N(7)-methylguanine-tRNA biosynthesis in Helcobacillus massiliensis

Class: tRNA modification. Proteins placed by automatic annotation (unreviewed entries).

Member: tRNA (guanine(46)-N(7))-methyltransferase (EC 2.1.1.33). Genes: trmB (FHX50_001723, A0A839QUV9)
  guanosine(46) in tRNA + S-adenosyl-L-methionine = N(7)-methylguanosine(46) in tRNA + S-adenosyl-L-homocysteine [RHEA:42708]
